DTMP biosynthesis via salvage pathway in Strongylocentrotus purpuratus

Class: Pyrimidine metabolism. Proteins placed by automatic annotation (unreviewed entries).

Sub-pathway: dTMP from thymine
Step 1 of 2: thymidine phosphorylase (EC 2.4.2.4); pyrimidine-nucleoside phosphorylase (EC 2.4.2.2). Genes: LOC592241 (A0A7M7P1Q7)
  thymidine + phosphate = 2-deoxy-alpha-D-ribose 1-phosphate + thymine [RHEA:16037]
